Organism: Zea mays
Source: MapMan bin assignment (MapMan store resource 537)

Calcium cation-transporting (7):
LOC100192002, LOC103627612, LOC103635958, LOC103639290, LOC103643958, LOC103647740, Zm00001d002996

Calcium cation-transporting (17):
LOC100381420, LOC100383276, LOC100383926, LOC103626217, LOC103626686, LOC103630548, LOC103632953, LOC103636305, LOC103640509, LOC103640660, LOC103641566, LOC103642035, LOC103645972, LOC103650775, LOC103654328, LOC103654477, Zm00001d043925

MapMan bin: Solute transport > primary active transport > P-type ATPase superfamily > P2 family
Identifier: 24.1.2.2
Parent bin: Solute transport > primary active transport > P-type ATPase superfamily
Child terms with annotated genes: Solute transport > primary active transport > P-type ATPase superfamily > P2 family > P2A-type calcium cation-transporting ATPase (ECA) (7); Solute transport > primary active transport > P-type ATPase superfamily > P2 family > P2B-type calcium cation-transporting ATPase (ACA) (17)
